Pathway: Starch and sucrose metabolism - Bradyrhizobium xenonodulans
KEGG pathway bxn00500
Organism: Bradyrhizobium xenonodulans (Prokaryotes > Bacteria > Alphaproteobacteria > Bradyrhizobium)
Genes are placed on KEGG's reference pathway by orthology. The organism may not use every step.
Only part of this genome's gene assignments is listed here.
Class: Metabolism > Carbohydrate metabolism

Trehalose biosynthesis, D-glucose-1P => trehalose (module M00565, complete in this genome):
1) D-Glucose 1-phosphate => ADP-glucose. ATP + D-Glucose 1-phosphate <=> Diphosphate + ADP-glucose (R00948, EC 2.7.7.27). Catalysed by glucose-1-phosphate adenylyltransferase: glgC (I3J27_27765).
2) ADP-glucose => Amylose. ADP-glucose + Amylose <=> ADP + Amylose (R02421, EC 2.4.1.21). Catalysed by starch synthase: glgA (I3J27_10240), glgA (I3J27_27770).
3) Amylose <=> Starch (R02110, EC 2.4.1.18). Catalysed by 1,4-alpha-glucan branching enzyme: glgB (I3J27_29380).
4) Starch => Maltodextrin. Starch + n H2O <=> (n+1) Maltodextrin (R11261, EC 3.2.1.68). Catalysed by isoamylase: glgX (I3J27_11070), glgX (I3J27_29385).
5) Maltodextrin <=> 1-alpha-D-[(1->4)-alpha-D-Glucosyl](n-1)-alpha-D-glucopyranoside (R01824, EC 5.4.99.15). Catalysed by (1->4)-alpha-D-glucan 1-alpha-D-glucosylmutase: treY (I3J27_29395).
6) 1-alpha-D-[(1->4)-alpha-D-Glucosyl](n-1)-alpha-D-glucopyranoside => alpha,alpha-Trehalose. 1-alpha-D-[(1->4)-alpha-D-Glucosyl](n-1)-alpha-D-glucopyranoside + H2O <=> alpha,alpha-Trehalose + Maltodextrin (R11256, EC 3.2.1.141). Catalysed by maltooligosyltrehalose trehalohydrolase: treZ (I3J27_29390).

Further reactions:
  D-Glucose 1-phosphate => UDP-glucose. UTP + D-Glucose 1-phosphate <=> Diphosphate + UDP-glucose (R00289, EC 2.7.7.9). Catalysed by UTP--glucose-1-phosphate uridylyltransferase: galU (I3J27_35465).
  Starch => D-Glucose 1-phosphate. Starch + Orthophosphate <=> Amylose + D-Glucose 1-phosphate (R02111, EC 2.4.1.1). Catalysed by 4-alpha-glucanotransferase: malQ (I3J27_29365).
  D-Glucose 1-phosphate <=> D-Glucose 6-phosphate (R08639, EC 5.4.2.2). Catalysed by phosphoglucomutase: pgm (I3J27_08060).
  D-Glucose 1-phosphate => CDP-glucose. CTP + D-Glucose 1-phosphate <=> Diphosphate + CDP-glucose (R00956, EC 2.7.7.33). Catalysed by glucose-1-phosphate cytidylyltransferase: rfbF (I3J27_25990).
  D-Glucose => D-Glucose 6-phosphate. ATP + D-Glucose <=> ADP + D-Glucose 6-phosphate (R00299, EC 2.7.1.2). Catalysed by glucokinase: glk (I3J27_19355).
  alpha,alpha'-Trehalose 6-phosphate => alpha,alpha-Trehalose. alpha,alpha'-Trehalose 6-phosphate + H2O <=> alpha,alpha-Trehalose + Orthophosphate (R02778, EC 3.1.3.12). Catalysed by trehalose 6-phosphate phosphatase: otsB (I3J27_02590).
  Maltose => D-Glucose + Amylose. Amylose + n D-Glucose <=> n Maltose (R05196, EC 2.4.1.25). Catalysed by 4-alpha-glucanotransferase: malQ.
  D-Fructose => D-Fructose 6-phosphate. ATP + D-Fructose <=> ADP + D-Fructose 6-phosphate (R00760, EC 2.7.1.4). Catalysed by fructokinase: I3J27_12540.

Modules complete in this genome:
  Trehalose biosynthesis, D-glucose-1P => trehalose (M00565)
  Glycogen biosynthesis, glucose-1P => glycogen/starch (M00854)
